Tyrosine metabolism - Paraburkholderia kirstenboschensis
KEGG pathway pkf00350
Organism: Paraburkholderia kirstenboschensis (Prokaryotes > Bacteria > Betaproteobacteria > Paraburkholderia)
Derived from the reference map by orthology, which does not show that the pathway is active here.
Class: Metabolism > Amino acid metabolism

Tyrosine degradation, tyrosine => homogentisate (module M00044, complete in this genome):
1) L-Tyrosine <=> 3-(4-Hydroxyphenyl)pyruvate. L-Tyrosine + 2-Oxoglutarate <=> 3-(4-Hydroxyphenyl)pyruvate + L-Glutamate (R00734, EC 2.6.1.57, 2.6.1.9). Catalysed by histidinol-phosphate aminotransferase: hisC (RW095_23350), hisC (RW095_33435), hisC (RW095_36865); aromatic-amino-acid transaminase: RW095_21015, RW095_30920.
2) 3-(4-Hydroxyphenyl)pyruvate => Homogentisate. 3-(4-Hydroxyphenyl)pyruvate + Oxygen <=> Homogentisate + CO2 (R02521, EC 1.13.11.27). Catalysed by 4-hydroxyphenylpyruvate dioxygenase: hppD (RW095_34025), RW095_12850.
3) Homogentisate => 4-Maleylacetoacetate. Homogentisate + Oxygen <=> 4-Maleylacetoacetate (R02519, EC 1.13.11.5). Catalysed by homogentisate 1,2-dioxygenase: hmgA (RW095_37840).
4) 4-Maleylacetoacetate <=> 4-Fumarylacetoacetate (R03181, EC 5.2.1.2). Catalysed by maleylacetoacetate isomerase: maiA (RW095_36840).
5) 4-Fumarylacetoacetate => Acetoacetate + Fumarate. Acetoacetate + Fumarate <=> 4-Fumarylacetoacetate + H2O (R01364, EC 3.7.1.2). Catalysed by fumarylacetoacetase: fahA (RW095_37845); fumarylacetoacetate (FAA) hydrolase: RW095_36260.

Homoprotocatechuate degradation, homoprotocatechuate => 2-oxohept-3-enedioate (module M00533, complete in this genome):
1) 3,4-Dihydroxyphenylacetate <=> 2-Hydroxy-5-carboxymethylmuconate semialdehyde. 3,4-Dihydroxyphenylacetate + Oxygen <=> 2-Hydroxy-5-carboxymethylmuconate semialdehyde (R03303, EC 1.13.11.15). Catalysed by 3,4-dihydroxyphenylacetate 2,3-dioxygenase: hpaD (RW095_10795).
2) 2-Hydroxy-5-carboxymethylmuconate semialdehyde <=> 5-Carboxymethyl-2-hydroxymuconate. 2-Hydroxy-5-carboxymethylmuconate semialdehyde + NAD+ + H2O <=> 5-Carboxymethyl-2-hydroxymuconate + NADH + H+ (R04418, EC 1.2.1.60). Catalysed by 5-carboxymethyl-2-hydroxymuconic-semialdehyde dehydrogenase: hpaE (RW095_10790).
3) 5-Carboxymethyl-2-hydroxymuconate <=> 5-Carboxy-2-oxohept-3-enedioate (R04379, EC 5.3.3.10). Catalysed by 5-carboxymethyl-2-hydroxymuconate isomerase: RW095_10800.
4) 5-Carboxy-2-oxohept-3-enedioate => 2-Hydroxyhepta-2,4-dienedioate. 5-Carboxy-2-oxohept-3-enedioate <=> 2-Hydroxyhepta-2,4-dienedioate + CO2 (R04380, EC 4.1.1.68). Catalysed by 5-oxopent-3-ene-1,2,5-tricarboxylate decarboxylase / 2-hydroxyhepta-2,4-diene-1,7-dioate isomerase: RW095_10780, RW095_10785.
5) 2-Hydroxyhepta-2,4-dienedioate <=> 2-Oxohept-3-enedioate. 2-Oxohept-3-enedioate <=> 2-Hydroxyhepta-2,4-dienedioate (R04134, EC 5.3.3.-). Catalysed by 5-oxopent-3-ene-1,2,5-tricarboxylate decarboxylase / 2-hydroxyhepta-2,4-diene-1,7-dioate isomerase: RW095_10780, RW095_10785.

Further reactions:
- 3,4-Dihydroxyphenylacetaldehyde => 3,4-Dihydroxyphenylacetate. 3,4-Dihydroxyphenylacetaldehyde + NAD+ + H2O <=> 3,4-Dihydroxyphenylacetate + NADH + H+ (R03300, EC 1.2.1.39). Catalysed by phenylacetaldehyde dehydrogenase: RW095_29880.
- 4-Hydroxyphenylacetaldehyde <=> 4-Hydroxyphenylacetate. 4-Hydroxyphenylacetaldehyde + NAD+ + H2O <=> 4-Hydroxyphenylacetate + NADH + H+ (R02695, EC 1.2.1.39). Catalysed by phenylacetaldehyde dehydrogenase: RW095_29880.
- 3-Fumarylpyruvate => Pyruvate + Fumarate. 3-Fumarylpyruvate + H2O <=> Fumarate + Pyruvate (R01085, EC 3.7.1.20). Catalysed by fumarylpyruvate hydrolase: RW095_36835.
- 2-Hydroxyhepta-2,4-dienedioate => 2,4-Dihydroxyhept-2-enedioate. 2-Hydroxyhepta-2,4-dienedioate + H2O <=> 2,4-Dihydroxyhept-2-enedioate (R06897, EC 4.2.1.-). Catalysed by 2-oxo-hept-3-ene-1,7-dioate hydratase: hpaH (RW095_10805).
- 2,4-Dihydroxyhept-2-enedioate => Succinate semialdehyde. Succinate semialdehyde + Pyruvate <=> 2,4-Dihydroxyhept-2-enedioate (R01647, EC 4.1.2.52). Catalysed by 4-hydroxy-2-oxoheptanedioate aldolase: hpaI (RW095_10810).
- Succinate semialdehyde => Succinate. Succinate semialdehyde + NAD+ + H2O <=> Succinate + NADH + H+ (R00713, EC 1.2.1.16). Catalysed by succinate-semialdehyde dehydrogenase / glutarate-semialdehyde dehydrogenase: RW095_15460, RW095_15855, RW095_19690, RW095_00890, RW095_24605, RW095_28765, gabD (RW095_11205), RW095_12370.
- Succinate semialdehyde => Succinate. Succinate semialdehyde + NADP+ + H2O <=> Succinate + NADPH + H+ (R00714, EC 1.2.1.16, 1.2.1.79). Catalysed by succinate-semialdehyde dehydrogenase / glutarate-semialdehyde dehydrogenase: RW095_15460, RW095_15855, RW095_19690, RW095_00890, RW095_24605, RW095_28765, gabD, RW095_12370.
- 2-Oxohept-3-enedioate => 2,4-Dihydroxyhept-2-enedioate. 2-Oxohept-3-enedioate + H2O <=> 2,4-Dihydroxyhept-2-enedioate (R04132, EC 4.2.1.-). Catalysed by 2-oxo-hept-3-ene-1,7-dioate hydratase: hpaH.
- 3,4-Dihydroxyphenylethyleneglycol <=> 3,4-Dihydroxymandelaldehyde. 3,4-Dihydroxyphenylethyleneglycol + NAD+ <=> 3,4-Dihydroxymandelaldehyde + NADH + H+ (R04880, EC 1.1.1.1). Catalysed by S-(hydroxymethyl)glutathione dehydrogenase / alcohol dehydrogenase: RW095_31910; alcohol dehydrogenase, propanol-preferring: RW095_20050, adhP (RW095_20115).

Modules complete in this genome:
- Tyrosine degradation, tyrosine => homogentisate (M00044)
- Homoprotocatechuate degradation, homoprotocatechuate => 2-oxohept-3-enedioate (M00533)
